Organism: Thecamonas trahens ATCC 50062. Proteins placed by automatic annotation (unreviewed entries).

Other members. Genes: AMSG_00112 (A0A0L0D0U3), AMSG_00046 (A0A0L0D119), AMSG_00165 (A0A0L0D1C4), AMSG_03323 (A0A0L0D3I4), AMSG_03881 (A0A0L0D6F9), AMSG_00450 (A0A0L0DBK0), AMSG_00470 (A0A0L0DBL8), AMSG_06144 (A0A0L0DCL5), AMSG_06884 (A0A0L0DGC3), AMSG_08330 (A0A0L0DJ75), AMSG_09191 (A0A0L0DLU3), AMSG_10452 (A0A0L0DR15), AMSG_10184 (A0A0L0DRS4)

Pathway: glycosylphosphatidylinositol-anchor biosynthesis (glycolipid biosynthesis) in Thecamonas trahens ATCC 50062.
